Francisella tularensis subsp. tularensis Scherm

Carbohydrate-active enzymes of this genome, by CAZy family (locus or protein name [GenBank protein]).
Taxonomy ID: 119856
Lineage: cellular organisms; Bacteria; Pseudomonadati; Pseudomonadota; Gammaproteobacteria; Thiotrichales; Francisellaceae; Francisella; Francisella tularensis
Glycoside Hydrolases (GH) in 23 proteins; GlycosylTransferases (GT) in 21 proteins; Carbohydrate Esterases (CE) in 2 proteins; Auxiliary Activitys (AA) in 1 proteins; Carbohydrate-Binding Modules (CBM) in 7 proteins

GH3 (2): CH69_1538 [AJI70497.1]; CH69_794 [AJI71056.1]
GH18 (3): CH69_1569 [AJI72295.1]; CH69_1758 [AJI71217.1]; CH69_1873 [AJI71819.1]
GH18+CBM5+CBM5 (1): CH69_549 [AJI71735.1]
GH20 (1): CH69_424 (fragment) [AJI70950.1]
GH23 (1): CH69_192 [AJI72015.1]
GH31 (2): CH69_912 (fragment) [AJI72108.1]; CH69_911 (fragment) [AJI71440.1]
GH32 (1): CH69_1632 [AJI70933.1]
GH33 (1): CH69_191 [AJI70911.1]
GH37 (1): CH69_1306 (fragment) [AJI70929.1]
GH42 (1): CH69_225 (fragment) [AJI71171.1]
GH73 (2): CH69_889 [AJI70733.1]; CH69_1164 [AJI70775.1]
GH77 (1): CH69_211 (MalQ) [AJI70363.1]
GH102 (1): CH69_1193 [AJI72254.1]
GHnc (3): CH69_919 [AJI71202.1]; CH69_349 [AJI72191.1]; CH69_1678 (fragment) [AJI72022.1]
GT2 (6): CH69_644 [AJI70316.1]; CH69_1614 [AJI71115.1]; CH69_1408 [AJI72242.1]; CH69_1386 [AJI72275.1]; CH69_645 [AJI71030.1]; CH69_253 [AJI71498.1]
GT4 (6): CH69_639 [AJI72165.1]; CH69_1417 [AJI70445.1]; CH69_1811 (fragment) [AJI71794.1]; CH69_646 [AJI70504.1]; CH69_1413 [AJI71377.1]; CH69_1153 [AJI72204.1]
GT5 (1): CH69_209 (GlgA) [AJI71582.1]
GT8 (1): CH69_1155 (fragment) [AJI72235.1]
GT19 (1): CH69_1542 (LpxB) [AJI70860.1]
GT28 (1): CH69_663 (MurG) [AJI71093.1]
GT30 (1): CH69_1533 [AJI71002.1]
GT35 (1): CH69_210 (GlgP) [AJI71796.1]
GT83 (1): CH69_254 [AJI70347.1]
GT119 (1): CH69_251 (FtsW) [AJI71899.1]
GT121 (1): CH69_1156 [AJI70488.1]
CE9 (1): CH69_1074 (NagA) [AJI72129.1]
CE11 (1): CH69_2012 (LpxC) (fragment) [AJI70859.1]
AA10+CBM5 (1): CH69_668 [AJI71825.1]
CBM5+CBM5 (1): CH69_1570 [AJI70837.1]
CBM48+GH13 (2): CH69_206 (GlgB) [AJI70688.1]; CH69_205 (PulA) [AJI71252.1]
CBM73+CBM5 (1): CH69_1551 (fragment) [AJI71067.1]